Protein translocation > nucleus > nucleocytoplasmic transport > Ran-activation accessory protein (RanBP1)
Ceratophyllum demersum, MapMan bin assignment (PLAZA 5.0)

Identifier: 23.5.1.5
Parent bin: Protein translocation > nucleus > nucleocytoplasmic transport

Genes assigned to this bin (2):
- CDE01G0424
- CDE12G0929
